# Starch and sucrose metabolism - Flavobacterium commune
KEGG pathway fcm00500
Organism: Flavobacterium commune (Prokaryotes > Bacteria > Bacteroidota > Flavobacterium)
Genes are placed on KEGG's reference pathway by orthology. The organism may not use every step.
Class: Metabolism > Carbohydrate metabolism

Glycogen biosynthesis, glucose-1P => glycogen/starch (module M00854, complete in this genome):
1) D-Glucose 1-phosphate => UDP-glucose. Reaction R00289. No gene is listed for this step.
2) UDP-glucose => Amylose. Reaction R00292. No gene is listed for this step.
3) From the substrate of step 1: D-Glucose 1-phosphate => ADP-glucose. ATP + D-Glucose 1-phosphate <=> Diphosphate + ADP-glucose (R00948, EC 2.7.7.27). Catalysed by glucose-1-phosphate adenylyltransferase: BIW12_13620.
4) ADP-glucose => Amylose. ADP-glucose + Amylose <=> ADP + Amylose (R02421, EC 2.4.1.21). Catalysed by starch synthase: BIW12_05485, BIW12_13615.
5) Amylose <=> Starch (R02110, EC 2.4.1.18). Catalysed by 1,4-alpha-glucan branching enzyme: BIW12_13625.

Further reactions:
* D-Glucose 1-phosphate <=> D-Glucose 6-phosphate (R08639, EC 5.4.2.2). Catalysed by phosphoglucomutase: BIW12_01540.
* D-Glucose 6-phosphate <=> D-Fructose 6-phosphate (R00771, EC 5.3.1.9). Catalysed by glucose-6-phosphate isomerase: BIW12_07370.
* Cellobiose => D-Glucose. Cellobiose + H2O <=> 2 D-Glucose (R00306, EC 3.2.1.21). Catalysed by beta-glucosidase: BIW12_02565, BIW12_10500, BIW12_11645, BIW12_12945.
* Cellulose => Cellodextrin. Cellulose + H2O <=> Cellulose + Cellodextrin (R11307, EC 3.2.1.4). Catalysed by endoglucanase: BIW12_10460.
* Cellodextrin => Cellobiose + D-Glucose. Cellodextrin + (n-2) H2O <=> (n-2) D-Glucose + Cellobiose (R02887, EC 3.2.1.21). Catalysed by beta-glucosidase: BIW12_02565, BIW12_10500, BIW12_11645, BIW12_12945.
* Cellodextrin <=> Cellobiose (R11308, EC 3.2.1.4). Catalysed by endoglucanase: BIW12_10460.
* Starch => D-Glucose. Starch + H2O <=> D-Glucose + Starch (R01790, EC 3.2.1.3). Catalysed by glucan 1,4-alpha-glucosidase: BIW12_07685.
* Maltose => D-Glucose. Maltose + H2O <=> 2 D-Glucose (R00028, EC 3.2.1.20). Catalysed by alpha-glucosidase: BIW12_00130, BIW12_13630.
* Dextrin => D-Glucose. Dextrin + H2O <=> D-Glucose + Dextrin (R01791, EC 3.2.1.10, 3.2.1.3). Catalysed by oligo-1,6-glucosidase: BIW12_06045; glucan 1,4-alpha-glucosidase: BIW12_07685.
* Sucrose => D-Glucose + D-Fructose. Sucrose + H2O <=> D-Fructose + D-Glucose (R00801, EC 3.2.1.10, 3.2.1.20, 3.2.1.26). Catalysed by oligo-1,6-glucosidase: BIW12_06045; alpha-glucosidase: BIW12_00130, BIW12_13630; beta-fructofuranosidase: BIW12_05005.
* D-Fructose => D-Fructose 6-phosphate. ATP + D-Fructose <=> ADP + D-Fructose 6-phosphate (R00760, EC 2.7.1.4). Catalysed by fructokinase: BIW12_05010, BIW12_09785, BIW12_14655.
* Sucrose 6-phosphate => D-Fructose + D-Glucose 6-phosphate. Sucrose 6-phosphate + H2O <=> D-Fructose + D-Glucose 6-phosphate (R03921, EC 3.2.1.26). Catalysed by beta-fructofuranosidase: BIW12_05005.
* Isomaltose => D-Glucose. Isomaltose + H2O <=> alpha-D-Glucose + D-Glucose (R01718, EC 3.2.1.10). Catalysed by oligo-1,6-glucosidase: BIW12_06045.
* beta-D-Glucoside => D-Glucose. beta-D-Glucoside + H2O <=> D-Glucose + ROH (R03527, EC 3.2.1.21). Catalysed by beta-glucosidase: BIW12_02565, BIW12_10500, BIW12_11645, BIW12_12945.

Modules complete in this genome:
* Glycogen biosynthesis, glucose-1P => glycogen/starch (M00854)
